5-methoxycarbonylmethyl-2-thiouridine-tRNA biosynthesis in Mycosarcoma maydis

Class: tRNA modification. Proteins placed by automatic annotation (unreviewed entries).

Member. Genes: UMAG_06383 (A0A0D1BUB7)
  L-threonyl-[protein] + ATP = O-phospho-L-threonyl-[protein] + ADP + H(+) [RHEA:46608]
Member: tRNA carboxymethyluridine synthase (EC 2.3.1.311). Genes: UMAG_00259 (A0A0D1E7G0)
  uridine(34) in tRNA + acetyl-CoA + S-adenosyl-L-methionine + H2O = 5-(carboxymethyl)uridine(34) in tRNA + 5'-deoxyadenosine + L-methionine + CoA + 2 H(+) [RHEA:61020]
Other members. Genes: UMAG_01123 (A0A0D1CXX4), UMAG_00166 (A0A0D1CZN3), UMAG_05745 (A0A0D1DRG9), NCS2 (UMAG_02327, A0A0D1E0S3), UMAG_00722 (A0A0D1E8Z2)
